Lysine metabolism in Actinoalloteichus hoggarensis DSM 45943
Subsystem of EMBL GEMs Actinoalloteichus hoggarensis DSM 45943, a genome-scale metabolic model of Actinoalloteichus hoggarensis DSM 45943. It holds 6 reactions and 4 genes.
The model file names no subsystems; reactions are grouped by the subsystem or pathway that their identifiers have in BiGG, VMH, KEGG or MetaCyc, so a group may be only a fragment of its pathway.

1. Lysine oxygenase (LYSMO), EC 1.13.12.2
   L-Lysine + O2 -> CO2 + H+ + H2O + 5-Aminopentanamide  (cytosol)

2. APENTAMAH, EC 3.5.1.30
   H2O + 5-Aminopentanamide -> 5-Aminopentanoate + Ammonia  (cytosol)

3. 5-aminopentanoate:2-oxoglutarate aminotransferase (APTNAT), EC 2.6.1.48
   2-Oxoglutarate + 5-Aminopentanoate <-> L-Glutamate + 5-Oxopentanoate  (cytosol)
   Genes: WP_093944355.1

4. Glutarate-semialdehyde:NAD+ oxidoreductase (OXPTNDH), EC 1.2.1.20
   H2O + NAD+ + 5-Oxopentanoate -> 2 H+ + NADH + Glutarate  (cytosol)
   Genes: WP_075743805.1 or WP_093941277.1

5. Glutaryl-CoA synthetase (GLCOAS), EC 6.2.1.6
   ATP + CoA + Glutarate -> ADP + Phosphate + Glutaryl-CoA  (cytosol)

6. Glutaryl-CoA dehydrogenase (citosol) (GLUTCOADHc), EC 1.3.99.7
   FAD + H+ + Glutaryl-CoA -> Crotonoyl-CoA + CO2 + FADH2  (cytosol)
   Genes: WP_093943787.1

Genes: WP_093944355.1, WP_093943787.1, WP_075743805.1, WP_093941277.1